# Rhodanobacter thiooxydans FW510-R12

Carbohydrate-active enzymes of this genome, by CAZy family (locus or protein name [GenBank protein]).
Taxonomy ID: 416169
Lineage: cellular organisms; Bacteria; Pseudomonadati; Pseudomonadota; Gammaproteobacteria; Lysobacterales; Rhodanobacteraceae; Rhodanobacter
Glycoside Hydrolases (GH) in 40 proteins; GlycosylTransferases (GT) in 49 proteins; Carbohydrate Esterases (CE) in 3 proteins; Carbohydrate-Binding Modules (CBM) in 9 proteins

GH1 (1): LRK53_02460 [UJJ55287.1]
GH3 (3): LRK53_09625 [UJJ53266.1]; LRK53_00850 [UJJ54987.1]; LRK53_11930 (NagZ) [UJJ53689.1]
GH13 (3): LRK53_15480 [UJJ54339.1]; LRK53_15525 [UJJ54347.1]; LRK53_15495 [UJJ54342.1]
GH17 (1): LRK53_01150 [UJJ55043.1]
GH17+GT2 (1): LRK53_15895 [UJJ54420.1]
GH18+CE4+GT2 (1): LRK53_11855 [UJJ53674.1]
GH20 (1): LRK53_00825 [UJJ54984.1]
GH23 (2): LRK53_14845 [UJJ54219.1]; LRK53_01145 [UJJ55042.1]
GH23+CBM50 (2): LRK53_08285 [UJJ56355.1]; LRK53_12110 [UJJ56566.1]
GH30 (1): LRK53_17590 [UJJ54729.1]
GH31 (1): LRK53_15500 [UJJ54343.1]
GH37 (1): LRK53_17530 [UJJ54717.1]
GH39 (1): LRK53_15510 [UJJ54345.1]
GH42 (1): LRK53_04900 [UJJ55732.1]
GH43+CBM62 (1): LRK53_04090 [UJJ55588.1]
GH50 (1): LRK53_04245 [UJJ56496.1]
GH63 (1): LRK53_04925 [UJJ55737.1]
GH65 (2): LRK53_04995 [UJJ55746.1]; LRK53_05010 (PgmB) [UJJ55749.1]
GH73 (1): LRK53_15135 (FlgJ) [UJJ54273.1]
GH79 (1): LRK53_00365 [UJJ54893.1]
GH89 (1): LRK53_03140 [UJJ55411.1]
GH92 (2): LRK53_04960 [UJJ56506.1]; LRK53_00230 [UJJ54868.1]
GH94 (1): LRK53_00575 [UJJ54935.1]
GH103 (1): LRK53_17790 (MltB) [UJJ54766.1]
GH144 (2): LRK53_02430 [UJJ55281.1]; LRK53_00580 [UJJ54936.1]
GHnc (3): LRK53_12820 [UJJ53840.1]; LRK53_18130 [UJJ56735.1]; LRK53_08910 (MltG) [UJJ53130.1]
GT2 (15): LRK53_10080 [UJJ53346.1]; LRK53_02880 [UJJ55362.1]; LRK53_00485 [UJJ54917.1]; LRK53_01710 [UJJ55149.1]; LRK53_02885 [UJJ55363.1]; LRK53_03300 [UJJ55439.1]; LRK53_05990 [UJJ55931.1]; LRK53_05305 [UJJ55803.1]; LRK53_02260 [UJJ55250.1]; LRK53_05965 [UJJ55926.1]; LRK53_02870 [UJJ55360.1]; LRK53_02480 [UJJ55291.1]; LRK53_04430 [UJJ55650.1]; LRK53_04545 [UJJ55670.1]; LRK53_18635 [UJJ56626.1]
GT2+GT2 (1): LRK53_04390 [UJJ55642.1]
GT2+GTnc (1): LRK53_04460 [UJJ55656.1]
GT4 (11): LRK53_01715 [UJJ55150.1]; LRK53_04405 [UJJ55645.1]; LRK53_15380 [UJJ54320.1]; LRK53_00525 [UJJ54925.1]; LRK53_05980 [UJJ55929.1]; LRK53_08370 [UJJ56371.1]; LRK53_00520 [UJJ54924.1]; LRK53_01700 [UJJ55147.1]; LRK53_15375 [UJJ54319.1]; LRK53_15390 [UJJ54322.1]; LRK53_05970 [UJJ55927.1]
GT9 (1): LRK53_08785 [UJJ56449.1]
GT19 (1): LRK53_06645 (LpxB) [UJJ56048.1]
GT28 (1): LRK53_16250 (MurG) [UJJ54487.1]
GT30 (1): LRK53_01730 (WaaA) [UJJ55152.1]
GT51 (4): LRK53_04550 (MtgA) [UJJ55671.1]; LRK53_00875 (PbpC) [UJJ54992.1]; LRK53_15845 (MrcB) [UJJ54410.1]; LRK53_16710 [UJJ54567.1]
GT83 (1): LRK53_18630 [UJJ56625.1]
GT84+GH189+GH94 (1): LRK53_18015 [UJJ54805.1]
GT119 (2): LRK53_16255 (FtsW) [UJJ54488.1]; LRK53_17795 (RodA) [UJJ54767.1]
GT121 (3): LRK53_02895 [UJJ55365.1]; LRK53_15360 [UJJ54316.1]; LRK53_01705 [UJJ55148.1]
GTnc (3): LRK53_02890 [UJJ55364.1]; LRK53_15355 [UJJ54315.1]; LRK53_15400 [UJJ54324.1]
CE9 (1): LRK53_00690 (NagA) [UJJ54957.1]
CE11 (1): LRK53_16220 (LpxC) [UJJ54481.1]
CBM34+GH13 (1): LRK53_15505 [UJJ54344.1]
CBM50 (5): LRK53_15450 [UJJ54333.1]; LRK53_02920 [UJJ55370.1]; LRK53_12255 [UJJ56569.1]; LRK53_13470 [UJJ53962.1]; LRK53_17725 [UJJ54756.1]